Organism: Nitrosopumilus maritimus SCM1. Proteins placed by automatic annotation (unreviewed entries).

Sub-pathway: isocitrate from oxaloacetate
Step 1 of 2: citrate synthase (unknown stereospecificity) (EC 2.3.3.16); citrate (Si)-synthase (EC 2.3.3.1). Genes: Nmar_1099 (A9A4L7)
  oxaloacetate + acetyl-CoA + H2O = citrate + CoA + H(+) [RHEA:16845]

Sub-pathway: succinate from succinyl-CoA (ligase route)
Step 1 of 1: succinate--CoA ligase (ADP-forming) (EC 6.2.1.5); succinate--CoA ligase (GDP-forming) (EC 6.2.1.4). Genes: sucD (Nmar_1124, A9A4P2)
  succinate + ATP + CoA = succinyl-CoA + ADP + phosphate [RHEA:17661]
  GTP + succinate + CoA = succinyl-CoA + GDP + phosphate [RHEA:22120]

Pathway: tricarboxylic acid cycle (carbohydrate metabolism) in Nitrosopumilus maritimus SCM1.
